# Protein modification > glycosylation > N-linked glycosylation > dolichol-phosphate-linked oligosaccharide precursor assembly

Organism: Oryza sativa Japonica Group
Source: MapMan bin assignment (MapMan store resource 541)

Protein modification > glycosylation > N-linked glycosylation > dolichol-phosphate-linked oligosaccharide precursor assembly > UDP-N-acetylglucosamine-phosphate transferase (ALG7) (1):
- LOC4344180 (uncharacterized LOC4344180)

Protein modification > glycosylation > N-linked glycosylation > dolichol-phosphate-linked oligosaccharide precursor assembly > alpha-1,3-glucosyltransferase (ALG8) (1):
LOC4330363

Protein modification > glycosylation > N-linked glycosylation > dolichol-phosphate-linked oligosaccharide precursor assembly > alpha-1,2 glucosyltransferase (ALG10) (1):
- LOC4336325 (dol-P-Glc:Glc(2)Man(9)GlcNAc(2)-PP-Dol alpha-1,2-glucosyltransferase)

Protein modification > glycosylation > N-linked glycosylation > dolichol-phosphate-linked oligosaccharide precursor assembly > flippase (RFT1) (1):
LOC4343254

Protein modification > glycosylation > N-linked glycosylation > dolichol-phosphate-linked oligosaccharide precursor assembly > ALG13-ALG14 UDP-N-acetylglucosamine transferase heterodimer (2):
- LOC4329330 (uncharacterized LOC4329330)
- LOC4333143 (uncharacterized LOC4333143)

Protein modification > glycosylation > N-linked glycosylation > dolichol-phosphate-linked oligosaccharide precursor assembly > beta-1,4-mannosyl-transferase (ALG1) (2):
- LOC4331831 (UDP-glycosyltransferase TURAN)
- LOC4341323 (UDP-glycosyltransferase TURAN)

Protein modification > glycosylation > N-linked glycosylation > dolichol-phosphate-linked oligosaccharide precursor assembly > alpha-1,3/1,6-mannosyltransferase (ALG2) (1):
- LOC4336813 (uncharacterized LOC4336813)

Protein modification > glycosylation > N-linked glycosylation > dolichol-phosphate-linked oligosaccharide precursor assembly > alpha-1,2-mannosyltransferase (ALG11) (1):
- LOC4352649 (GDP-Man:Man(3)GlcNAc(2)-PP-Dol alpha-1,2-mannosyltransferase)

Protein modification > glycosylation > N-linked glycosylation > dolichol-phosphate-linked oligosaccharide precursor assembly > alpha-1,6 mannosyltransferase (ALG12) (1):
- LOC4336560 (dol-P-Man:Man(7)GlcNAc(2)-PP-Dol alpha-1,6-mannosyltransferase)

Protein modification > glycosylation > N-linked glycosylation > dolichol-phosphate-linked oligosaccharide precursor assembly > alpha-1,3-mannosyltransferase (ALG3) (1):
LOC9266078

Protein modification > glycosylation > N-linked glycosylation > dolichol-phosphate-linked oligosaccharide precursor assembly > alpha-1,2-mannosyltransferase (ALG9) (1):
- LOC4325533 (alpha-1,2-mannosyltransferase ALG9)

Protein modification > glycosylation > N-linked glycosylation > dolichol-phosphate-linked oligosaccharide precursor assembly > alpha-1,3-glucosyltransferase (ALG6) (1):
LOC4342475

Identifier: 18.1.1.4
Parent bin: Protein modification > glycosylation > N-linked glycosylation
Child terms with annotated genes: Protein modification > glycosylation > N-linked glycosylation > dolichol-phosphate-linked oligosaccharide precursor assembly > UDP-N-acetylglucosamine-phosphate transferase (ALG7) (1); Protein modification > glycosylation > N-linked glycosylation > dolichol-phosphate-linked oligosaccharide precursor assembly > alpha-1,3-glucosyltransferase (ALG8) (1); Protein modification > glycosylation > N-linked glycosylation > dolichol-phosphate-linked oligosaccharide precursor assembly > alpha-1,2 glucosyltransferase (ALG10) (1); Protein modification > glycosylation > N-linked glycosylation > dolichol-phosphate-linked oligosaccharide precursor assembly > flippase (RFT1) (1); Protein modification > glycosylation > N-linked glycosylation > dolichol-phosphate-linked oligosaccharide precursor assembly > ALG13-ALG14 UDP-N-acetylglucosamine transferase heterodimer (2); Protein modification > glycosylation > N-linked glycosylation > dolichol-phosphate-linked oligosaccharide precursor assembly > beta-1,4-mannosyl-transferase (ALG1) (2); Protein modification > glycosylation > N-linked glycosylation > dolichol-phosphate-linked oligosaccharide precursor assembly > alpha-1,3/1,6-mannosyltransferase (ALG2) (1); Protein modification > glycosylation > N-linked glycosylation > dolichol-phosphate-linked oligosaccharide precursor assembly > alpha-1,2-mannosyltransferase (ALG11) (1); Protein modification > glycosylation > N-linked glycosylation > dolichol-phosphate-linked oligosaccharide precursor assembly > alpha-1,6 mannosyltransferase (ALG12) (1); Protein modification > glycosylation > N-linked glycosylation > dolichol-phosphate-linked oligosaccharide precursor assembly > alpha-1,3-mannosyltransferase (ALG3) (1); Protein modification > glycosylation > N-linked glycosylation > dolichol-phosphate-linked oligosaccharide precursor assembly > alpha-1,2-mannosyltransferase (ALG9) (1); Protein modification > glycosylation > N-linked glycosylation > dolichol-phosphate-linked oligosaccharide precursor assembly > alpha-1,3-glucosyltransferase (ALG6) (1)
